Pathway: Quorum sensing - Sulfurisphaera ohwakuensis
KEGG pathway soh02024
Organism: Sulfurisphaera ohwakuensis (Prokaryotes > Archaea > Thermoproteota > Sulfurisphaera)
Derived from the reference map by orthology, which does not show that the pathway is active here.
Class: Cellular Processes > Cellular community - prokaryotes

Genes
- D1869_07150: anthranilate synthase component I [K01657; EC 4.1.3.27]
- D1869_07145: aminodeoxychorismate/anthranilate synthase component II [K01658; EC 4.1.3.27]
- D1869_06045: amino acid permease [K20265]
- D1869_09045: amino acid permease [K20265]
- D1869_05200: AMP-binding protein [K01897; EC 6.2.1.3]
- D1869_07825: AMP-binding protein [K01897; EC 6.2.1.3]
- D1869_13715: ABC transporter substrate-binding protein [K02035]
- D1869_13750: ABC transporter substrate-binding protein [K02035]
- D1869_03420: ABC transporter permease subunit [K02033]
- D1869_09300: ABC transporter permease subunit [K02033]
- D1869_13720: ABC transporter permease subunit [K02033]
- D1869_03415: ABC transporter permease subunit [K02034]
- D1869_09295: peptide ABC transporter permease [K02034]
- D1869_13710: ABC transporter permease subunit [K02034]
- D1869_13760: ABC transporter permease subunit [K02034]
- D1869_03410: ATP-binding cassette domain-containing protein [K02031]
- D1869_09290: ATP-binding cassette domain-containing protein [K02031]
- D1869_13725: ATP-binding cassette domain-containing protein [K02031]
- D1869_13765: ATP-binding cassette domain-containing protein [K02031]
- secY (D1869_01815): preprotein translocase subunit SecY [K03076]
- ftsY (D1869_07715): signal recognition particle-docking protein FtsY [K03110]
- D1869_07510: signal recognition particle protein [K03106; EC 3.6.5.4]
